Pathway: Cobalamin transport and metabolism - Ciconia boyciana (Oriental stork)
KEGG pathway cboy04980
Organism: Ciconia boyciana (Oriental stork) (Eukaryotes > Animals > Birds > other Neoaves)
Projected from a reference pathway through KEGG orthologs, so not all of it need apply to this organism.
Only part of this genome's gene assignments is listed here.
Class: Organismal Systems > Digestive system

[Interactions and regulation (reference wiring, genes placed by orthology)]
* ZNF76/ZNF143 binds HCFC1.
* ZNF76/ZNF143 is linked to THAP11 (relation type not given).
* HCFC1 induces expression of MMACHC.
* MMAB activates Cob(II)alamin by binding.
* Cobamide coenzyme activates MMUT.
* Cobamide coenzyme binds MMAA.
* MMAA binds MMUT.
* CBLIF binds Cyanocobalamin/Methylcobalamin/Cobamide coenzyme.
* TCN2 binds Cyanocobalamin/Methylcobalamin/Cobamide coenzyme.
* TCN2 dissociates from Cyanocobalamin/Methylcobalamin/Cobamide coenzyme.
* Hydroxocobalamin/Cyanocobalamin/Methylcobalamin activates MMACHC by binding.
* Cob(II)alamin binds MMADHC.
* Cob(II)alamin activates MMADHC by binding.
* MMADHC changes state to Cob(II)alamin.

[Genes]
* MTR (140649362): 5-methyltetrahydrofolate--homocysteine methyltransferase [K00548; EC 2.1.1.13]
* MMAB (140659790): cob(I)alamin adenosyltransferase [K00798; EC 2.5.1.17]
* MMUT (140650248): methylmalonyl-CoA mutase [K01847; EC 5.4.99.2]
* ABCD4 (140653363): ATP-binding cassette, subfamily D (ALD), member 4 [K05678; EC 7.6.2.8]
* MMAA (140652288): GTPase [K07588; EC 3.6.5.-]
* PRDX1 (140654366): peroxiredoxin 1 [K13279; EC 1.11.1.24]
* CBLIF (140653044): gastric intrinsic factor [K14615]
* LMBRD1 (140649967): LMBR1 domain-containing protein 1 [K14617]
* MMACHC (140653844): cyanocobalamin reductase (cyanide-eliminating) / alkylcobalamin dealkylase [K14618; EC 1.16.1.6, 2.5.1.151]
* TCN2 (140659835): transcobalamin-2 [K14619]
* HCFC1 (140645498): host cell factor 1 [K14966]
* ZNF76 (140643180): zinc finger protein 143/76 [K20828]
* ZNF143 (140653002): zinc finger protein 143/76 [K20828]
* THAP11 (140656444): THAP domain-containing protein 11 [K23211]
* MMADHC (140657286): cobalamin trafficking protein CblD [K26006]
